# Vesicle trafficking > endocytic trafficking > ubiquitylated cargo adaptation

Organism: Glycine max
Source: MapMan bin assignment (MapMan store resource 533)

Vesicle trafficking > endocytic trafficking > ubiquitylated cargo adaptation > ubiquitin adaptor protein (TOL) (19):
LOC100803803, LOC100790484, LOC100778622, LOC100777702, LOC732580, glyma.11g108200, LOC100779405, LOC100777747, LOC100792343, glyma.04g205800, glyma.14g143000, LOC100802949, LOC100793134, LOC100795713, LOC100805762, glyma.11g010100, LOC100784925, LOC100785131, LOC100788146

Vesicle trafficking > endocytic trafficking > ubiquitylated cargo adaptation > cargo deubiquitination (10):
LOC100777366, LOC100795465, LOC100800636, LOC100802927, LOC100804754, LOC100806201, LOC100806590, LOC100807282, LOC100812784, LOC102667454

Identifier: 22.3.2
Parent bin: Vesicle trafficking > endocytic trafficking
Child terms with annotated genes: Vesicle trafficking > endocytic trafficking > ubiquitylated cargo adaptation > ubiquitin adaptor protein (TOL) (19); Vesicle trafficking > endocytic trafficking > ubiquitylated cargo adaptation > cargo deubiquitination (10)
